Chorismate biosynthesis in Croceibacter atlanticus HTCC2559

Class: Metabolic intermediate biosynthesis. Proteins placed by automatic annotation (unreviewed entries).

Sub-pathway: chorismate from D-erythrose 4-phosphate and phosphoenolpyruvate
Step 3 of 7: 3-dehydroquinate dehydratase (EC 4.2.1.10). Genes: aroQ (CA2559_11973, A3UAB7)
  3-dehydroquinate = 3-dehydroshikimate + H2O [RHEA:21096]
Step 5 of 7: shikimate kinase (EC 2.7.1.71). Genes: aroK (CA2559_00900, A3U4V2)
  shikimate + ATP = 3-phosphoshikimate + ADP + H(+) [RHEA:13121]
Step 6 of 7: 3-phosphoshikimate 1-carboxyvinyltransferase (EC 2.5.1.19). Genes: aroA (CA2559_07746, A3UBA7)
  3-phosphoshikimate + phosphoenolpyruvate = 5-O-(1-carboxyvinyl)-3-phosphoshikimate + phosphate [RHEA:21256]
Step 7 of 7: chorismate synthase (EC 4.2.3.5). Genes: aroC (CA2559_11018, A3U9S6)
  5-O-(1-carboxyvinyl)-3-phosphoshikimate = chorismate + phosphate [RHEA:21020]
